Protein lipoylation via exogenous pathway in Desulfomicrobium baculatum DSM 4028

Class: Protein modification. Proteins placed by automatic annotation (unreviewed entries).

Sub-pathway: protein N(6)-(lipoyl)lysine from lipoate
Step 1 of 2: lipoate--protein ligase (EC 6.3.1.20). Genes: Dbac_0847 (C7LPC2)
  L-lysyl-[lipoyl-carrier protein] + (R)-lipoate + ATP = N(6)-[(R)-lipoyl]-L-lysyl-[lipoyl-carrier protein] + AMP + diphosphate + H(+) [RHEA:49288]
